Aradu.54E1H targets
Arachis duranensis, PlantRegMap

Method: promoter motif matches that lie in conserved elements or pass the FunTFBS conservation filter

Targets with a functional binding site (FunTFBS) (46):
Aradu.44Z6R, Aradu.ST5ZJ, Aradu.YNP6V, Aradu.902BX, Aradu.8G7CT, Aradu.C6D4N, Aradu.Z9QXU, Aradu.VRW76, Aradu.MM6MH, Aradu.AA2QE, Aradu.CJP01, Aradu.F1HJA, Aradu.RG5HV, Aradu.QVF0N, Aradu.K7TJG, Aradu.HPM23, Aradu.C64A0, Aradu.92MYK, Aradu.6SC3T, Aradu.6L9TM, Aradu.YUY1S, Aradu.KUT09, Aradu.XUN74, Aradu.ML40F, Aradu.2SK6X,
Aradu.M4ZYN, Aradu.NI3KM, Aradu.9645F, Aradu.V5DSP, Aradu.85JWF, Aradu.F2BPR, Aradu.25NPV, Aradu.A3Q4R, Aradu.X36Q4, Aradu.7HD47, Aradu.R14G0, Aradu.WFL8Z, Aradu.NYP4Z, Aradu.J3TVM, Aradu.LV11X, Aradu.LAC79, Aradu.W3M6M, Aradu.P7E0B, Aradu.N0IRN, Aradu.23Z4K, Aradu.B4EL8

Targets with a motif in a conserved element (379):
Aradu.06JB2, Aradu.075C2, Aradu.09997, Aradu.0GQ4V, Aradu.0H2L9, Aradu.0KI78, Aradu.0Q088, Aradu.0U5ND, Aradu.0V3J8, Aradu.0V7ZE, Aradu.0YU5H, Aradu.10ILW, Aradu.14HR7, Aradu.18BQR, Aradu.1A3FB, Aradu.1DA21, Aradu.1F737, Aradu.1K9RY, Aradu.1V1M2, Aradu.20H38, Aradu.21AU1, Aradu.23DFM, Aradu.26U2T, Aradu.29WBI, Aradu.2C47B,
Aradu.2CK5F, Aradu.2F17T, Aradu.2H96K, Aradu.2L1YZ, Aradu.2Q7VA, Aradu.2V69M, Aradu.2V8U8, Aradu.3CA58, Aradu.3D7EY, Aradu.3H48I, Aradu.3J46P, Aradu.3L1J2, Aradu.3N04M, Aradu.3N4WU, Aradu.3N6EN, Aradu.3P5DT, Aradu.3PW83, Aradu.3Q3XZ, Aradu.3QF67, Aradu.43K0P, Aradu.455QS, Aradu.46DHP, Aradu.47FME, Aradu.4BX49, Aradu.4G8YD,
Aradu.4HT0K, Aradu.4IC4Q, Aradu.4N852, Aradu.4W183, Aradu.51KU5, Aradu.56ICC, Aradu.56K2N, Aradu.59RNH, Aradu.5CR2H, Aradu.5FM79, Aradu.5I03J, Aradu.5M9YB, Aradu.5N0BY, Aradu.5RD5S, Aradu.5S0GX, Aradu.5XW8A, Aradu.5Y6NX, Aradu.5Z56U, Aradu.605LG, Aradu.637TZ, Aradu.6JP4A, Aradu.6RE94, Aradu.6W70H, Aradu.6Z7EV, Aradu.71SKG,
Aradu.749Z1, Aradu.74DEV, Aradu.76YTI, Aradu.78P56, Aradu.7GQ9E, Aradu.7N61Y, Aradu.7N75D, Aradu.7Q1J6, Aradu.7S3KY, Aradu.7S7IW, Aradu.7VN3M, Aradu.80EYC, Aradu.84KC0, Aradu.88HTG, Aradu.8D3W5, Aradu.8G4YR, Aradu.8LT75, Aradu.8TG7Z, Aradu.8VT0P, Aradu.91M2N, Aradu.95TME, Aradu.963L7, Aradu.98UWC, Aradu.9CA80, Aradu.9L77E,
Aradu.9P5WT, Aradu.9SJ9X, Aradu.A0LLL, Aradu.A1BA5, Aradu.A32JJ, Aradu.A5HXI, Aradu.A6ZR4, Aradu.AE5P7, Aradu.AQR2G, Aradu.AS61L, Aradu.AXG3B, Aradu.B0DQA, Aradu.B1CT2, Aradu.B1KF0, Aradu.B29D3, Aradu.B4YLF, Aradu.B5TNQ, Aradu.BC6IG, Aradu.BH39W, Aradu.BK9FC, Aradu.BMZ84, Aradu.BR6GB, Aradu.BVL00, Aradu.C3HKT, Aradu.C46M1,
Aradu.C4XJQ, Aradu.C8AKW, Aradu.CA6YX, Aradu.CD8IH, Aradu.CE2Z4, Aradu.CET8I, Aradu.CG86T, Aradu.CH4M9, Aradu.CNS98, Aradu.CSN5D, Aradu.CTE87, Aradu.CTP8M, Aradu.CVP8E, Aradu.CW6HR, Aradu.CXJ1A, Aradu.D2EC5, Aradu.D9L3J, Aradu.DGR2N, Aradu.DI62N, Aradu.DJ62L, Aradu.DYR5W, Aradu.E09D3, Aradu.E177P, Aradu.E64KY, Aradu.E70EA,
Aradu.E9CVQ, Aradu.EF798, Aradu.EG1H0, Aradu.EI6YW, Aradu.ELJ56, Aradu.ET8VH, Aradu.ETS05, Aradu.EV8G8, Aradu.EW6JK, Aradu.EXN4Y, Aradu.F7E8U, Aradu.F7VPP, Aradu.F9LPP, Aradu.F9M07, Aradu.FA64P, Aradu.FDA9D, Aradu.FE74J, Aradu.FG6KZ, Aradu.FKD86, Aradu.G0ZCH, Aradu.G22I6, Aradu.G7LHJ, Aradu.GE83I, Aradu.GF6X9, Aradu.GLM5E,
Aradu.GM44I, Aradu.GY08R, Aradu.H0LYU, Aradu.H0SGA, Aradu.H3AX1, Aradu.H4BH8, Aradu.H6J6H, Aradu.H6ZW2, Aradu.H8AL3, Aradu.HK886, Aradu.HMD35, Aradu.HT2KR, Aradu.HU8ZS, Aradu.HVU05, Aradu.I1DFV, Aradu.I94L5, Aradu.IW8J6, Aradu.IYJ7N, Aradu.J2EE7, Aradu.J2RFS, Aradu.J3P01, Aradu.J6EMT, Aradu.J7LHV, Aradu.JA5WG, Aradu.JB1F3,
Aradu.JBU5E, Aradu.JG113, Aradu.JL6EF, Aradu.JRH9X, Aradu.JT5HU, Aradu.JZT13, Aradu.K3NKF, Aradu.K3RLW, Aradu.K44IT, Aradu.K9R11, Aradu.KBD84, Aradu.KJ4N7, Aradu.KKK1X, Aradu.KR1YF, Aradu.KY6HN, Aradu.KY78Q, Aradu.L1J51, Aradu.L3ISZ, Aradu.L542Q, Aradu.L5T1V, Aradu.L5Z6S, Aradu.LBL22, Aradu.LF7M7, Aradu.LM14U, Aradu.LQK8F,
Aradu.LW197, Aradu.LWU2M, Aradu.LXN93, Aradu.M0PP9, Aradu.M1252, Aradu.M29FV, Aradu.M2JBM, Aradu.M33V1, Aradu.M34CM, Aradu.M3Y4T, Aradu.M8S2L, Aradu.ME61T, Aradu.MEI7N, Aradu.MF1QL, Aradu.MI3UP, Aradu.MK3V6, Aradu.MVB2G, Aradu.N2D1U, Aradu.N2G7A, Aradu.N3KMZ, Aradu.N8VJ2, Aradu.NB660, Aradu.NBK2Z, Aradu.NG7DJ, Aradu.NGF0Q,
Aradu.NSL0R, Aradu.NXB91, Aradu.P00A1, Aradu.P1EWT, Aradu.P3568, Aradu.P3LVP, Aradu.P3PDP, Aradu.PAZ8D, Aradu.PDC3W, Aradu.PF7M9, Aradu.PJ8QC, Aradu.PQ060, Aradu.PXZ8J, Aradu.PY08C, Aradu.PYL30, Aradu.Q0NF8, Aradu.Q5FHV, Aradu.QAV82, Aradu.QCH7F, Aradu.QIJ36, Aradu.QK77V, Aradu.QU946, Aradu.R082J, Aradu.R0TCR, Aradu.R2K02,
Aradu.R7JCU, Aradu.RB14Z, Aradu.RDQ06, Aradu.RGQ6A, Aradu.RHE82, Aradu.RP61F, Aradu.RRR8S, Aradu.S156I, Aradu.S4DGV, Aradu.S4LWP, Aradu.S69YP, Aradu.S9QGV, Aradu.S9XBY, Aradu.SA2KN, Aradu.SAM0J, Aradu.SDN84, Aradu.SEI26, Aradu.SS76M, Aradu.T3Z7L, Aradu.T45BF, Aradu.T5PPZ, Aradu.T8M8U, Aradu.T8SPL, Aradu.T9UI2, Aradu.TD28B,
Aradu.TI0Z7, Aradu.TIH7T, Aradu.TJ08A, Aradu.TK1NR, Aradu.TM1EU, Aradu.TP87H, Aradu.TQ9JU, Aradu.TXI2C, Aradu.U07QV, Aradu.U0BF0, Aradu.U22U9, Aradu.U3WE4, Aradu.U5CVT, Aradu.U955S, Aradu.UEM5G, Aradu.UY1G3, Aradu.UY4FN, Aradu.UYR4V, Aradu.V02P7, Aradu.V0B1P, Aradu.V0IFJ, Aradu.V0JK3, Aradu.V2F60, Aradu.V4JPN, Aradu.V4MMR,
Aradu.V4VHC, Aradu.V67TA, Aradu.V81ZJ, Aradu.V9D7S, Aradu.V9U81, Aradu.VA2XQ, Aradu.VJ0SY, Aradu.VZQ81, Aradu.W4RCV, Aradu.W58FE, Aradu.W87GJ, Aradu.W9J8W, Aradu.W9NWV, Aradu.WA7AN, Aradu.WB7Y4, Aradu.WF86F, Aradu.WJU1S, Aradu.WJZ15, Aradu.WKJ3N, Aradu.X0HV2, Aradu.X23MZ, Aradu.X3GYY, Aradu.X3ZVY, Aradu.X4JYD, Aradu.X9SEL,
Aradu.XD5SD, Aradu.XI9XH, Aradu.XM6E6, Aradu.XQF49, Aradu.XWX07, Aradu.Y1F2J, Aradu.Y56B3, Aradu.Y8IAI, Aradu.Y966U, Aradu.YA6PI, Aradu.YA89L, Aradu.YC3N7, Aradu.Z12ET, Aradu.Z156R, Aradu.Z561G, Aradu.Z5B3Q, Aradu.Z5Q67, Aradu.Z6I4Q, Aradu.ZAK9S, Aradu.ZD40P, Aradu.ZH4KA, Aradu.ZJQ7J, Aradu.ZPB6A, Aradu.ZPZ45, Aradu.ZRV6N,
Aradu.ZS3RY, Aradu.ZV73M, Aradu.ZYU9N, Aradu.ZZ4N0
